RNA processing > mRNA sequestration > mRNA-binding regulatory factor (RBP45/47)
Actinidia chinensis, MapMan bin assignment (PLAZA 5.0)

Identifier: 16.8.4
Parent bin: RNA processing > mRNA sequestration

Genes assigned to this bin (5):
- Actinidia16326
- Actinidia22609
- Actinidia38047
- Actinidia35338
- Actinidia29860
